# Gpr21
Organism: Mus musculus (translated from human by orthology)
Evidence: text mining, prediction, high-throughput screens or automatic expansion of pathway diagrams; not curated as such by hand
Identifier: Q8BX79
Protein name: Probable G protein-coupled receptor 21

Text-mined or predicted regulation:
- Transcription factors without a cited paper, each regulates transcription of Gpr21: Ctcf, Tal1 [PAZAR, DoRothEA confidence D]